Gluconeogenesis in Providencia sneebia DSM 19967

Class: Carbohydrate biosynthesis. Proteins placed by automatic annotation (unreviewed entries).

Member: pyruvate, water dikinase (EC 2.7.9.2). Genes: OO7_08325 (K8WML7)
  pyruvate + ATP + H2O = phosphoenolpyruvate + AMP + phosphate + 2 H(+) [RHEA:11364]
Member: glucose-6-phosphate isomerase (EC 5.3.1.9). Genes: pgi (OO7_16153, K8W6P8)
  alpha-D-glucose 6-phosphate = beta-D-fructose 6-phosphate [RHEA:11816]
Member: triose-phosphate isomerase (EC 5.3.1.1). Genes: tpiA (OO7_01076, K8WL23)
  D-glyceraldehyde 3-phosphate = dihydroxyacetone phosphate [RHEA:18585]
Member: phosphoenolpyruvate carboxykinase (ATP) (EC 4.1.1.49). Genes: pckA (OO7_02016, K8WJW2)
  oxaloacetate + ATP = phosphoenolpyruvate + ADP + CO2 [RHEA:18617]
